XMP biosynthesis via salvage pathway in Limosilactobacillus ingluviei

Class: Purine metabolism. Proteins placed by automatic annotation (unreviewed entries).

Sub-pathway: XMP from xanthine
Step 1 of 1: xanthine phosphoribosyltransferase (EC 2.4.2.22). Genes: xpt (IV41_GL001695, A0A0R2H618)
  XMP + diphosphate = xanthine + 5-phospho-alpha-D-ribose 1-diphosphate [RHEA:10800]
